A KEGG organism pathway
Organism: Stieleria maiorica (Prokaryotes > Bacteria > Planctomycetota > Stieleria)
Derived from the reference map by orthology, which does not show that the pathway is active here.

## Genes
  rpsA_3 (Mal15_26410): 30S ribosomal protein S1 [K02945]
  rpsA_1 (Mal15_10090): 30S ribosomal protein S1 [K02945]
  rpsB (Mal15_11360): 30S ribosomal protein S2 [K02967]
  rpsC (Mal15_13420): 30S ribosomal protein S3 [K02982]
  rpsD (Mal15_52140): 30S ribosomal protein S4 [K02986]
  rpsE (Mal15_13520): 30S ribosomal protein S5 [K02988]
  rpsF (Mal15_16960): 30S ribosomal protein S6 [K02990]
  rpsG (Mal15_23350): 30S ribosomal protein S7 [K02992]
  rpsH (Mal15_13490): 30S ribosomal protein S8 [K02994]
  rpsI (Mal15_52600): 30S ribosomal protein S9 [K02996]
  rpsK (Mal15_47300): 30S ribosomal protein S11 [K02948]
  rpsL (Mal15_23360): 30S ribosomal protein S12 [K02950]
  rpsM (Mal15_47310): 30S ribosomal protein S13 [K02952]
  rpsO (Mal15_60940): 30S ribosomal protein S15 [K02956]
  rpsP (Mal15_07250): 30S ribosomal protein S16 [K02959]
  rpsQ (Mal15_13450): 30S ribosomal protein S17 [K02961]
  rpsR (Mal15_52870): 30S ribosomal protein S18 [K02963]
  rpsS (Mal15_13400): 30S ribosomal protein S19 [K02965]
  rpsT (Mal15_00120): 30S ribosomal protein S20 [K02968]
  rpsU (Mal15_21810): 30S ribosomal protein S21 [K02970]
  rplA (Mal15_01090): 50S ribosomal protein L1 [K02863]
  rplB (Mal15_13390): 50S ribosomal protein L2 [K02886]
  rplC (Mal15_13360): 50S ribosomal protein L3 [K02906]
  rplD (Mal15_13370): 50S ribosomal protein L4 [K02926]
  rplE (Mal15_13480): 50S ribosomal protein L5 [K02931]
  rplF (Mal15_13500): 50S ribosomal protein L6 [K02933]
  rplL (Mal15_01070): 50S ribosomal protein L7/L12 [K02935]
  rplI (Mal15_16940): 50S ribosomal protein L9 [K02939]
  rplJ (Mal15_01080): 50S ribosomal protein L10 [K02864]
  rplK (Mal15_10720): 50S ribosomal protein L11 [K02867]
  rplM (Mal15_52590): 50S ribosomal protein L13 [K02871]
  rplN (Mal15_13460): 50S ribosomal protein L14 [K02874]
  rplO (Mal15_13530): 50S ribosomal protein L15 [K02876]
  rplP (Mal15_13430): 50S ribosomal protein L16 [K02878]
  rplQ (Mal15_47280): 50S ribosomal protein L17 [K02879]
  rplR (Mal15_13510): 50S ribosomal protein L18 [K02881]
  rplS (Mal15_07270): 50S ribosomal protein L19 [K02884]
  rplT (Mal15_58700): 50S ribosomal protein L20 [K02887]
  rplU (Mal15_06010): 50S ribosomal protein L21 [K02888]
  rplV (Mal15_13410): 50S ribosomal protein L22 [K02890]
  rplW (Mal15_13380): 50S ribosomal protein L23 [K02892]
  rplX (Mal15_13470): 50S ribosomal protein L24 [K02895]
  rplY (Mal15_16980): 50S ribosomal protein L25 [K02897]
  rpmA (Mal15_49090): 50S ribosomal protein L27 [K02899]
  rpmB (Mal15_08780): 50S ribosomal protein L28 [K02902]
  rpmC (Mal15_13440): 50S ribosomal protein L29 [K02904]
  rpmE (Mal15_61570): 50S ribosomal protein L31 [K02909]
  rpmF (Mal15_03870): 50S ribosomal protein L32 [K02911]
  Mal15_00500: 50S ribosomal protein L33 [K02913]
  rpmI (Mal15_58690): 50S ribosomal protein L35 [K02916]

This pathway is Ribosome - Stieleria maiorica.
KEGG pathway smam03010
Class: Genetic Information Processing > Translation
